Organism: Mycobacterium attenuatum. Proteins placed by automatic annotation (unreviewed entries).

Sub-pathway: isopentenyl diphosphate from 1-deoxy-D-xylulose 5-phosphate
Step 1 of 6: 1-deoxy-D-xylulose-5-phosphate reductoisomerase (EC 1.1.1.267). Genes: dxr (LAUMK136_01828, A0A498PWM6)
  2-C-methyl-D-erythritol 4-phosphate + NADP(+) = 1-deoxy-D-xylulose 5-phosphate + NADPH + H(+) [RHEA:13717]
Step 2 of 6: 2-C-methyl-D-erythritol 4-phosphate cytidylyltransferase (EC 2.7.7.60). Genes: ispD (LAUMK136_05025, A0A498QEA8)
  2-C-methyl-D-erythritol 4-phosphate + CTP + H(+) = 4-CDP-2-C-methyl-D-erythritol + diphosphate [RHEA:13429]
Step 3 of 6: 4-(cytidine 5'-diphospho)-2-C-methyl-D-erythritol kinase (EC 2.7.1.148). Genes: ispE (LAUMK136_04334, A0A498Q9F1)
  4-CDP-2-C-methyl-D-erythritol + ATP = 4-CDP-2-C-methyl-D-erythritol 2-phosphate + ADP + H(+) [RHEA:18437]
Step 4 of 6: 2-C-methyl-D-erythritol 2,4-cyclodiphosphate synthase (EC 4.6.1.12). Genes: ispF (LAUMK136_05024, A0A498QD49)
  4-CDP-2-C-methyl-D-erythritol 2-phosphate = 2-C-methyl-D-erythritol 2,4-cyclic diphosphate + CMP [RHEA:23864]
Step 5 of 6: (E)-4-hydroxy-3-methylbut-2-enyl-diphosphate synthase (flavodoxin) (EC 1.17.7.3). Genes: ispG (LAUMK136_01830, A0A498PY60)
  (2E)-4-hydroxy-3-methylbut-2-enyl diphosphate + oxidized [flavodoxin] + H2O + 2 H(+) = 2-C-methyl-D-erythritol 2,4-cyclic diphosphate + reduced [flavodoxin] [RHEA:43604]
Step 6 of 6: 4-hydroxy-3-methylbut-2-enyl diphosphate reductase (EC 1.17.7.4). Genes: ispH1 (LAUMK136_04202, A0A498QBF8)
  dimethylallyl diphosphate + 2 oxidized [2Fe-2S]-[ferredoxin] + H2O = (2E)-4-hydroxy-3-methylbut-2-enyl diphosphate + 2 reduced [2Fe-2S]-[ferredoxin] + 2 H(+) [RHEA:24825]
  isopentenyl diphosphate + 2 oxidized [2Fe-2S]-[ferredoxin] + H2O = (2E)-4-hydroxy-3-methylbut-2-enyl diphosphate + 2 reduced [2Fe-2S]-[ferredoxin] + 2 H(+) [RHEA:24488]

Pathway: isopentenyl diphosphate biosynthesis via DXP pathway (isoprenoid biosynthesis) in Mycobacterium attenuatum.
